EMBL GEMs bacterium 336 3: Sulfur metabolism
Organism: bacterium 336 3
4 reactions and 3 genes.
The model file names no subsystems; reactions are grouped by the subsystem or pathway that their identifiers have in BiGG, VMH, KEGG or MetaCyc, so a group may be only a fragment of its pathway.

1. Adenosine 5'-phosphosulfate reductase; (APSR), EC 1.8.4.10
   Adenosine 5'-phosphosulfate + Reduced thioredoxin -> AMP + 2 H+ + Sulfite + Oxidized thioredoxin  (cytosol)
   Genes: WP_054037990.1

2. Sulfite reductase (NADPH2) (SULRi), EC 1.8.1.2
   5 H+ + 3 Nicotinamide adenine dinucleotide phosphate - reduced + Sulfite -> 3 H2O + Hydrogen sulfide + 3 Nicotinamide adenine dinucleotide phosphate  (cytosol)
   Genes: WP_054042231.1 and WP_054043135.1

3. Thiosulfate Reductase (TSULR3e), EC 2.8.1.3
   2 Reduced glutathione + Thiosulfate <-> Oxidized glutathione + Hydrogen sulfide + Sulfite  (cytosol)

4. Sulfite reductase (menaquinol) periplasmic (SULR2pp)
   3 Menaquinol 8 [cytosol] + 2 H+ [periplasm] + Sulfite [periplasm] -> 3 Menaquinone 8 [cytosol] + 3 H2O [periplasm] + Hydrogen sulfide [periplasm]